Glycine biosynthesis in Tessaracoccus antarcticus

Class: Amino-acid biosynthesis. Proteins placed by automatic annotation (unreviewed entries).

Sub-pathway: glycine from L-serine
Step 1 of 1: glycine hydroxymethyltransferase (EC 2.1.2.1). Genes: glyA (EAX62_05665, A0A3M0GAT2)
  (6R)-5,10-methylene-5,6,7,8-tetrahydrofolate + glycine + H2O = (6S)-5,6,7,8-tetrahydrofolate + L-serine [RHEA:15481]
